One subsystem of 83262.18 (emmamglass/ProbioticsAndWomensHealth), a genome-scale metabolic model of Mycobacteroides immunogenum: 7 reactions and 5 genes.
The model file names no subsystems; reactions are grouped by the subsystem or pathway that their identifiers have in BiGG, VMH, KEGG or MetaCyc, so a group may be only a fragment of its pathway.
Identifiers like tbh:Tbon_07320 are KEGG genes, often of other species, which seem to stand in for this genome's matching genes.

1. 5,6-EET hydrolase, EC 3.3.2.10
   5,6-DHET -> 5,6-EET + H2O  (cytosol)
   Genes: tbh:Tbon_07320 or masy:DPH57_08340 or sch:Sphch_3450

2. 11,12-EET hydrolase, EC 3.3.2.10
   11,12-DHET -> 11,12-EET + H2O  (cytosol)
   Genes: tbh:Tbon_07320 or masy:DPH57_08340 or sch:Sphch_3450

3. 8,9-EET hydrolase, EC 3.3.2.10
   8,9-DHET -> 8,9-EET + H2O  (cytosol)
   Genes: tbh:Tbon_07320 or masy:DPH57_08340 or sch:Sphch_3450

4. 14,15-EET hydrolase, EC 3.3.2.10
   14,15-DHET -> 14,15-EET + H2O  (cytosol)
   Genes: tbh:Tbon_07320 or masy:DPH57_08340 or sch:Sphch_3450

5. Arachidonate:oxygen oxidoreductase, EC 1.14.99.1
   Arachidonate + 2 O2 <-> PGG2  (cytosol)
   Genes: glp:Glo7428_2177

6. Glutathione: 15-HPETE oxidoreductase, EC 1.11.1.9
   15(S)-HPETE + 2 GSH -> 15(S)-HETE + H2O + Oxidized glutathione  (cytosol)
   Genes: miz:BAB75_04110

7. Glutathione: 5-HPETE oxidoreductase, EC 1.11.1.9
   5(S)-HPETE + 2 GSH -> 5-HETE + H2O + Oxidized glutathione  (cytosol)
   Genes: miz:BAB75_04110

Subsystem: Arachidonic acid metabolism